Reactions with no subsystem in Helicobacter bizzozeronii CIII 1
Subsystem of EMBL GEMs Helicobacter bizzozeronii CIII 1, a genome-scale metabolic model of Helicobacter bizzozeronii CIII 1. It holds 6 reactions and 2 genes.

1. Acetohydroxy acid isomeroreductase (KARA1i), EC 1.1.1.86
   (S)-2-Acetolactate + H+ + NADPH -> (R)-2,3-Dihydroxy-3-methylbutanoate + NADP+  (cytosol)
   Genes: WP_013890014.1

2. 3-ketoacyl-CoA thiolase (KAT2), EC 2.3.1.9
   3-Oxohexanoyl-CoA + CoA -> Acetyl-CoA + Butanoyl-CoA  (cytosol)
   Genes: WP_013889549.1

3. Pyruvate synthase (POR_2)
   CoA + Pyruvate + Ferredoxin (oxidized form 4:2) <-> Acetyl-CoA + CO2 + H+ + Ferredoxin (reduced form 4:2)  (cytosol)

4. KDOCT, EC 2.7.7.38
   CTP + 3-Deoxy-D-manno-2-octulosonate -> CMP-3-deoxy-D-manno-octulosonate + Diphosphate  (cytosol)

5. SCYSSL (SCYSSL_1)
   2 Reduced glutathione + S-Sulfo-L-cysteine <-> L-Cysteine + Oxidized glutathione + H+ + Sulfite  (cytosol)

6. Biomass reaction (Growth)
   0.000215957 10-Formyltetrahydrofolate + 0.497466 L-Alanine + 0.000215957 S-Adenosyl-L-methionine + 0.286451 L-Arginine + 0.233442 L-Asparagine + 0.233442 L-Aspartate + 52.4155 ATP + 0.00504062 Calcium + 0.00504062 Chloride + 0.000557809 CoA + 9.68419e-05 Co2+ + 0.129292 CTP + 0.000686609 Cu2+ + 0.0886878 L-Cysteine + 0.0253397 DATP + 0.0261638 DCTP + 0.0261638 DGTP + 0.0253397 DTTP + 0.000215957 FAD + 0.00650293 Fe2+ + 0.00756142 Fe3+ + 0.254849 L-Glutamine + 0.254849 L-Glutamate + 0.59329 Glycine + 0.208303 GTP + 47.0666 H2O + 0.0917461 L-Histidine + 0.281354 L-Isoleucine + 0.189029 Potassium + 0.436303 L-Leucine + 0.332324 L-Lysine + 0.148832 L-Methionine + 0.00840103 Magnesium + 0.000215957 5,10-Methylenetetrahydrofolate + 0.000669178 Mn2+ + 9.68419e-05 Menaquinol 8 + 0.00177318 NAD+ + 0.000432883 NADP+ + 0.179414 L-Phenylalanine + 0.214074 L-Proline + 0.000215957 Pyridoxal 5'-phosphate + 0.000215957 Riboflavin + 0.208977 L-Serine + 0.004201 Sulfate + 0.000215957 5,6,7,8-Tetrahydrofolate + 0.000215957 Thiamine diphosphate + 0.245675 L-Threonine + 0.0550478 L-Tryptophan + 0.133541 L-Tyrosine + 0.0968419 Undecaprenyl-diphospho-N-acetylmuramoyl-(N-acetylglucosamine)-L-ala-D-glu-meso-2,6-diaminopimeloyl-D-ala-D-ala + 0.139553 UTP + 0.409798 L-Valine + 0.000330231 Zinc -> 52.2462 ADP + 52.2462 H+ + 52.242 Phosphate + 0.749462 Diphosphate  (cytosol)

Genes: WP_013890014.1, WP_013889549.1